EMBL GEMs Pseudopelagicola gijangensis DSM 100564: Glycine and Serine Metabolism
Organism: Pseudopelagicola gijangensis DSM 100564
9 reactions and 11 genes.
The model file names no subsystems; reactions are grouped by the subsystem or pathway that their identifiers have in BiGG, VMH, KEGG or MetaCyc, so a group may be only a fragment of its pathway.

reaction | equation | compartment | EC | gene rule | PMID
GLYCK2: Glycerate kinase | ATP + (R)-Glycerate => D-Glycerate 2-phosphate + ADP + H+ | cytosol | 2.7.1.31 | WP_073251612.1 | -
PGCD: Phosphoglycerate dehydrogenase | 3-Phospho-D-glycerate + NAD+ => 3-Phosphohydroxypyruvate + H+ + NADH | cytosol | 1.1.1.95 | WP_073256041.1 | -
PSERT: Phosphoserine transaminase | 3-Phosphohydroxypyruvate + L-Glutamate => 2-Oxoglutarate + O-Phospho-L-serine | cytosol | 2.6.1.52 | WP_073256044.1 | -
PSP_L: Phosphoserine phosphatase (L-serine) | H2O + O-Phospho-L-serine => Phosphate + L-Serine | cytosol | 3.1.3.3 | WP_073255428.1 | -
GHMT2r: Glycine hydroxymethyltransferase, reversible | L-Serine + 5,6,7,8-Tetrahydrofolate <=> Glycine + H2O + 5,10-Methylenetetrahydrofolate | cytosol | 2.1.2.1 | WP_073254643.1 | -
GLYAT: Glycine C-acetyltransferase | Acetyl-CoA + Glycine <=> L-2-Amino-3-oxobutanoate + CoA | cytosol | 2.3.1.37 | WP_073252028.1 or WP_073256089.1 | -
SERD_L: L-serine deaminase | L-Serine => Ammonium + Pyruvate | cytosol | 4.3.1.19 | WP_073249039.1 or WP_073255371.1 or WP_073256911.1 | -
SERD_D: D-serine deaminase | D-Serine => Ammonium + Pyruvate | cytosol | 4.3.1.18 | WP_073249039.1 | -
THRD: L-threonine dehydrogenase | NAD+ + L-Threonine => L-2-Amino-3-oxobutanoate + H+ + NADH | cytosol | 1.1.1.103 | WP_073256092.1 | -